# Cobalamin transport and metabolism - Sphingobium cloacae
KEGG pathway sclo04980
Organism: Sphingobium cloacae (Prokaryotes > Bacteria > Alphaproteobacteria > Sphingobium)
Projected from a reference pathway through KEGG orthologs, so not all of it need apply to this organism.
Only part of this genome's gene assignments is listed here.
Class: Organismal Systems > Digestive system

[Interactions and regulation (reference wiring, genes placed by orthology)]
* SCLO_1032650 [MMAB] activates Cob(II)alamin by binding.
* Cobamide coenzyme activates SCLO_1009180 [MUT].

[Genes]
* SCLO_1015100: B12-dependent methionine synthase [K00548; EC 2.1.1.13]
* SCLO_1015110: homocysteine S-methyltransferase [K00548; EC 2.1.1.13]
* SCLO_1032650: ATP/cobalamin adenosyltransferase [K00798; EC 2.5.1.17]
* SCLO_1009180: methylmalonyl-CoA mutase [K01847; EC 5.4.99.2]
